Vesicle trafficking > Golgi-ER retrograde trafficking > Coat protein I (COPI) coatomer machinery > coat protein complex > cargo adaptor F-subcomplex > subunit delta
Tarenaya hassleriana, MapMan bin assignment (PLAZA 5.0)

Identifier: 22.2.1.1.4.3
Parent bin: Vesicle trafficking > Golgi-ER retrograde trafficking > Coat protein I (COPI) coatomer machinery > coat protein complex > cargo adaptor F-subcomplex

Genes assigned to this bin (2):
- THA.LOC104823159
- THA.LOC104826886
